L-methionine biosynthesis via de novo pathway in Azorhizobium caulinodans ORS 571

Class: Amino-acid biosynthesis. Proteins placed by automatic annotation (unreviewed entries).

Sub-pathway: L-homocysteine from O-succinyl-L-homoserine
Step 1 of 1. Genes: metZ (AZC_4021, A8ILE0)
  O-succinyl-L-homoserine + hydrogen sulfide = L-homocysteine + succinate [RHEA:27826]

Sub-pathway: L-homoserine from L-aspartate
Step 1 of 3: aspartate kinase (EC 2.7.2.4). Genes: AZC_4490 (A8HYR1)
  L-aspartate + ATP = 4-phospho-L-aspartate + ADP [RHEA:23776]
Step 2 of 3: aspartate-semialdehyde dehydrogenase (EC 1.2.1.11). Genes: asd (AZC_3731, A8INB9)
  L-aspartate 4-semialdehyde + phosphate + NADP(+) = 4-phospho-L-aspartate + NADPH + H(+) [RHEA:24284]

Sub-pathway: L-methionine from L-homocysteine (MetH route)
Step 1 of 1: methionine synthase (EC 2.1.1.13). Genes: AZC_4341 (A8HVP5)
  (6S)-5-methyl-5,6,7,8-tetrahydrofolate + L-homocysteine = (6S)-5,6,7,8-tetrahydrofolate + L-methionine [RHEA:11172]

Sub-pathway: O-acetyl-L-homoserine from L-homoserine
Step 1 of 1: homoserine O-acetyltransferase (EC 2.3.1.31). Genes: metXA (AZC_0229, A8IJ06)
  L-homoserine + acetyl-CoA = O-acetyl-L-homoserine + CoA [RHEA:13701]

Not placed at a step:
Other members. Genes: AZC_1848 (A8I2B9)
